EMBL GEMs Mycoplasma ovipneumoniae NM2010: Glycolysis / Gluconeogenesis
Organism: Mycoplasma ovipneumoniae NM2010
15 reactions and 18 genes.
The model file names no subsystems; reactions are grouped by the subsystem or pathway that their identifiers have in BiGG, VMH, KEGG or MetaCyc, so a group may be only a fragment of its pathway.

- Ethanol + NADP+ ⇌ Acetaldehyde + H+ + NADPH in the cytosol. Alcohol dehydrogenase (ethanol, NADP) (EC 1.1.1.1, 1.1.1.184, 1.1.1.2), encoded by WP_044286150.1.
- D-Glycerate 2-phosphate ⇌ H2O + Phosphoenolpyruvate in the cytosol. Enolase (EC 4.2.1.11), encoded by WP_044285613.1.
- ADP + H+ + Phosphoenolpyruvate → ATP + Pyruvate in the cytosol. Pyruvate kinase (EC 2.7.1.40), encoded by WP_080719432.1.
- L-Lactate + NAD+ ⇌ H+ + NADH + Pyruvate in the cytosol. L-lactate dehydrogenase (EC 1.1.1.27), encoded by WP_044285887.1.
- CoA + NAD+ + Pyruvate → Acetyl-CoA + CO2 + NADH in the cytosol. Pyruvate dehydrogenase (EC 2.3.1.12), encoded by (WP_044284197.1 and WP_044285882.1 and WP_044285969.1) or (WP_044284197.1 and WP_044285882.1 and WP_044285883.1 and WP_044285969.1).
- NAD+ + Dihydrolipolprotein → H+ + NADH + Lipoylprotein in the cytosol. Glycine-cleavage complex (EC 1.8.1.4), encoded by WP_044285810.1 or WP_044285969.1.
- D-Glycerate 2-phosphate ⇌ 3-Phospho-D-glycerate in the cytosol. Phosphoglycerate mutase (EC 5.4.2.12), encoded by WP_044285999.1.
- 3-Phospho-D-glycerate + ATP ⇌ 3-Phospho-D-glyceroyl phosphate + ADP in the cytosol. Phosphoglycerate kinase (EC 2.7.2.3), encoded by WP_044286161.1.
- Glyceraldehyde 3-phosphate + NAD+ + Phosphate ⇌ 3-Phospho-D-glyceroyl phosphate + H+ + NADH in the cytosol. Glyceraldehyde-3-phosphate dehydrogenase (EC 1.2.1.59), encoded by WP_044285706.1.
- D-Fructose 1,6-bisphosphate ⇌ Dihydroxyacetone phosphate + Glyceraldehyde 3-phosphate in the cytosol. Fructose-bisphosphate aldolase (EC 4.1.2.13), encoded by WP_044285755.1 or WP_044285836.1.
- Dihydroxyacetone phosphate ⇌ Glyceraldehyde 3-phosphate in the cytosol. Triose-phosphate isomerase (EC 5.3.1.1), encoded by WP_044286161.1 or WP_053240197.1.
- D-Glucose 6-phosphate + H2O → D-Glucose + Phosphate in the cytosol. Glucose-6-phosphate phosphatase (EC 3.1.3.9), encoded by WP_044286156.1.
- ATP + D-Glucose → ADP + D-Glucose 6-phosphate + H+ in the cytosol. Hexokinase (D-glucose:ATP) (EC 2.7.1.2), no gene assigned.
- D-Glucose 6-phosphate ⇌ D-Fructose 6-phosphate in the cytosol. Glucose-6-phosphate isomerase (EC 5.3.1.9), encoded by WP_044285789.1.
- ATP + D-Fructose 6-phosphate → ADP + D-Fructose 1,6-bisphosphate + H+ in the cytosol. Phosphofructokinase (EC 2.7.1.11), encoded by WP_044286099.1.